Sulfur relay system - Caldimonas thermodepolymerans
KEGG pathway sthm04122
Organism: Caldimonas thermodepolymerans (Prokaryotes > Bacteria > Betaproteobacteria > Caldimonas)
Projected from a reference pathway through KEGG orthologs, so not all of it need apply to this organism.
Class: Genetic Information Processing > Folding, sorting and degradation

Ubiquitin and ubiquitin-like proteins (Ubls) are signalling messengers that control many cellular functions, such as cell proliferation, apoptosis, and DNA repair. It is suggested that Ub-protein modification evolved from prokaryotic sulfurtransfer systems. Molybdenum cofactor (Moco) and thiamin are sulfur-containing cofactors whose biosynthesis includes a key sulfur transfer step that uses unique sulfur carrier proteins, MoaD and ThiS. Ubiquitin, MoaD, and ThiS are all structurally related proteins whose C-termini are activated through adenylation by homologous E1-like enzymes. s2T biosynthesis may share similar chemistry with Moco and thiamin synthesis. In Saccharomyces cerevisiae, Urm1 and Uba4 function as part of a ubl protein conjugation system, though they have sequence homology to bacterial sulfur-transfer enzymes and the ability to function in sulfur transfer.

Interactions and regulation (reference wiring, genes placed by orthology)
* Key: -> activation, -| inhibition, => induced expression, =| repressed expression, --- binding, -+- dissociation, ..> indirect effect, -/- lost interaction, ... state change.
* IS481_07155 [iscS] -> IS481_12975 [TST]
* IS481_07155 [iscS] -> IS481_05710 [tusA]
* moaD --- IS481_05230 [moeB]
* moaD -> moaE
* IS481_07155 [iscS] -> IS481_05230 [moeB]

Genes
* IS481_07155: IscS subfamily cysteine desulfurase [K04487; EC 2.8.1.7]
* IS481_12975: sulfurtransferase [K01011; EC 2.8.1.1, 2.8.1.2]
* IS481_05710: sulfurtransferase TusA family protein [K04085; EC 2.8.1.-]
* mnmA (IS481_01080): tRNA 2-thiouridine(34) synthase MnmA [K00566; EC 2.8.1.13]
* moaE (IS481_09665): molybdopterin synthase catalytic subunit MoaE [K03635; EC 2.8.1.12]
* moaA (IS481_10055): GTP 3',8-cyclase MoaA [K03639; EC 4.1.99.22]
* moaD (IS481_09670): molybdopterin converting factor subunit 1 [K03636]
* IS481_05230: HesA/MoeB/ThiF family protein [K21029; EC 2.7.7.80]
* moaC (IS481_00855): cyclic pyranopterin monophosphate synthase MoaC [K03637; EC 4.6.1.17]
* mog (IS481_06985): molybdopterin adenylyltransferase [K03831; EC 2.7.7.75]
* thiS (IS481_08745): sulfur carrier protein ThiS [K03154]
